MapMan bin: Protein modification > phosphorylation > protein serine/threonine phosphatase superfamily > PPP Fe-Zn-dependent phosphatase families > PP2A-class  phosphatase complexes > regulatory component B1
Species: Lactuca sativa
Database: MapMan bin assignment (PLAZA 5.0)
Identifier: 18.4.25.1.2.3
Parent bin: Protein modification > phosphorylation > protein serine/threonine phosphatase superfamily > PPP Fe-Zn-dependent phosphatase families > PP2A-class  phosphatase complexes

Genes assigned to this bin (13):
Lsat_1_v5_gn_0_17361, Lsat_1_v5_gn_1_51441, Lsat_1_v5_gn_2_93621, Lsat_1_v5_gn_3_110460, Lsat_1_v5_gn_5_11840, Lsat_1_v5_gn_5_99261, Lsat_1_v5_gn_6_28240, Lsat_1_v5_gn_7_92840, Lsat_1_v5_gn_8_18681, Lsat_1_v5_gn_8_59680, Lsat_1_v5_gn_8_94141, Lsat_1_v5_gn_9_106561, Lsat_1_v5_gn_9_69720
